3-deoxy-D-manno-octulosonate biosynthesis in Runella defluvii

Class: Carbohydrate biosynthesis. Proteins placed by automatic annotation (unreviewed entries).

Sub-pathway: 3-deoxy-D-manno-octulosonate from D-ribulose 5-phosphate
Step 2 of 3: 3-deoxy-8-phosphooctulonate synthase (EC 2.5.1.55). Genes: FHS57_001994 (A0A7W5ZIQ6)
  D-arabinose 5-phosphate + phosphoenolpyruvate + H2O = 3-deoxy-alpha-D-manno-2-octulosonate-8-phosphate + phosphate [RHEA:14053]
